Pex16
Organism: Mus musculus (translated from human by orthology)
Evidence: text mining, prediction, high-throughput screens or automatic expansion of pathway diagrams; not curated as such by hand
Identifier: Q91XC9
Protein name: Peroxisomal membrane protein PEX16

Text-mined or predicted regulation:
1. Transcription factors without a cited paper, each regulates transcription of Pex16: Cebpa, Ets1, Fos, Hnf4a [PAZAR, DoRothEA confidence D]; Cebpz, Nr2c2 [ReMap, DoRothEA confidence D]; Nfyb [HOCOMOCO, ReMap, DoRothEA confidence C]; Srf [ENCODE-proximal]; Tfap2c [HOCOMOCO, PAZAR, DoRothEA confidence C]